# Carbon fixation pathways in prokaryotes - Marinobacterium rhizophilum
KEGG pathway mrz00720
Organism: Marinobacterium rhizophilum (Prokaryotes > Bacteria > other Gammaproteobacteria > Marinobacterium)
Derived from the reference map by orthology, which does not show that the pathway is active here.
Only part of this genome's gene assignments is listed here.
Class: Metabolism > Energy metabolism

Carbon fixation is an important pathway for autotrophs living in various environments. Plants and cyanobacteria fix CO2 as organic compounds using solar energy mainly by the reductive pentose phosphate cycle (also called Calvin cycle, Calvin-Benson cycle, or Calvin-Benson-Bassham cycle). There are, at least, five additional carbon fixation pathways known to exist in autotrophic bacteria and archaea, which differ in reducing compounds, energy source, and oxygen sensitivity of enzymes. (i) The reductive citric acid cycle (Arnon-Buchanan cycle) is found in microaerophiles and anaerobes, such as green sulfur bacteria. In one complete turn of this cycle, four molecules of CO2 are fixed by the enzymes that are sensitive to oxygen, resulting in the production of one molecule of oxaloacetate, which is itself an intermediate of the cycle. (ii) The reductive acetyl-CoA pathway (Wood-Ljungdahl pathway) is found in strictly anaerobic bacteria and archaea (Proteobacteria, Planctomycetes, Spirochaetes, and Euryarchaeota), some of which are methane-forming. A bifunctional enzyme, carbon monoxide dehydrogenase/acetyl-CoA synthase, catalyzes the reactions from CO2 to CO and from CO2 to a methyl group, and then to generate acetyl-CoA. (iii) The 3-hydroxypropionate bicycle is found in some green non-sulphur bacteria of the family Chloroflexaceae. In one complete turn of this bicycle, three molecules of bicarbonate are converted into one molecule of pyruvate. In addition, this bicycle provides the secondary benefit of useful intermediates for biosynthesis: acetyl-CoA, glyoxylate, and succinyl-CoA. (iv) The hydroxypropionate-hydroxybutyrate cycle is found in aerobic Crenarchaeota, Acidianus, Metallosphaera, and Sulfolobales. Some of the intermediates and the carboxylation reactions are the same as in the 3-hydroxypropionate bicycle. One complete turn of this cycle generates two molecules of acetyl-CoA, one of which is reutilized in the the cycle and the other is removed for cell material biosynthesis. (v) The dicarboxylate-hydroxybutyrate cycle was named after its intermediates: succinate (a kind of dicarboxylate) and hydroxybutyrate. This cycle has been found only in Ignicoccus hospitals, a strictly anaerobic hyperthermophilic archaea. Recent genome study suggests that this cycle may exist in Desulfurococcales (to which Ignicoccus belongs) and Thermoproteales (a taxon close to the origin of archaea). The first half of the cycle, from acetyl-CoA to succinate-CoA, corresponds to the reductive citric acid cycle and the latter half of the cycle, from succinate-CoA to two molecules of acetyl-CoA, corresponds to the hydroxypropionate-hydroxybutyrate cycle.

Phosphate acetyltransferase-acetate kinase pathway, acetyl-CoA => acetate (module M00579, complete in this genome)
1) Acetyl-CoA <=> Acetyl phosphate. Acetyl-CoA + Orthophosphate <=> CoA + Acetyl phosphate (R00230, EC 2.3.1.8). Catalysed by phosphate acetyltransferase: KDW95_19230, KDW95_21660.
2) Acetyl phosphate <=> Acetate. ATP + Acetate <=> ADP + Acetyl phosphate (R00315, EC 2.7.2.1). Catalysed by acetate kinase: KDW95_21655.

Reductive citrate cycle (Arnon-Buchanan cycle) (module M00173, partly present)
1) Acetyl-CoA => Pyruvate. Reaction R01196 or R10866.
2) Pyruvate => Phosphoenolpyruvate. ATP + Pyruvate + H2O <=> AMP + Phosphoenolpyruvate + Orthophosphate (R00199, EC 2.7.9.2). Catalysed by pyruvate, water dikinase: ppsA (KDW95_07775).
3) Phosphoenolpyruvate => Oxaloacetate. Orthophosphate + Oxaloacetate <=> H2O + Phosphoenolpyruvate + CO2 (R00345, EC 4.1.1.31). Catalysed by phosphoenolpyruvate carboxylase: ppc (KDW95_21630).
  Alternative to steps 2-3: Pyruvate => Oxaloacetate. ATP + Pyruvate + HCO3- <=> ADP + Orthophosphate + Oxaloacetate (R00344, EC 6.4.1.1). Catalysed by pyruvate carboxylase subunit A: KDW95_13875; pyruvate carboxylase subunit B: oadA (KDW95_13880).
4) Oxaloacetate => (S)-Malate. (S)-Malate + NAD+ <=> Oxaloacetate + NADH + H+ (R00342, EC 1.1.1.37). Catalysed by malate dehydrogenase: KDW95_07635.
5) (S)-Malate <=> Fumarate. (S)-Malate <=> Fumarate + H2O (R01082, EC 4.2.1.2). Catalysed by fumarate hydratase, class I: KDW95_10120; fumarate hydratase, class II: KDW95_20450.
6) Fumarate <=> Succinate. Quinone + Succinate <=> Hydroquinone + Fumarate (R02164, EC 1.3.5.1). Catalysed by succinate dehydrogenase flavoprotein subunit: KDW95_09000; succinate dehydrogenase iron-sulfur subunit: KDW95_08995; succinate dehydrogenase cytochrome b subunit: sdhC (KDW95_09010); succinate dehydrogenase membrane anchor subunit: sdhD (KDW95_09005).
7) Succinate => Succinyl-CoA. ATP + Succinate + CoA <=> ADP + Orthophosphate + Succinyl-CoA (R00405, EC 6.2.1.5). Catalysed by succinyl-CoA synthetase alpha subunit: sucD (KDW95_08970); succinyl-CoA synthetase beta subunit: sucC (KDW95_08975).
8) Succinyl-CoA => 2-Oxoglutarate. Reaction R01197.
9) 2-Oxoglutarate => Isocitrate. Isocitrate + NADP+ <=> 2-Oxoglutarate + CO2 + NADPH + H+ (R00267, EC 1.1.1.42). Catalysed by isocitrate dehydrogenase: icd (KDW95_05970), KDW95_15230.
10) Isocitrate => cis-Aconitate. Isocitrate <=> cis-Aconitate + H2O (R01900, EC 4.2.1.3). Catalysed by aconitate hydratase: acnA (KDW95_21680); aconitate hydratase 2 / 2-methylisocitrate dehydratase: acnB (KDW95_06195).
11) cis-Aconitate => Citrate. Citrate <=> cis-Aconitate + H2O (R01325, EC 4.2.1.3). Catalysed by aconitate hydratase: acnA; aconitate hydratase 2 / 2-methylisocitrate dehydratase: acnB.
12) Citrate => (3S)-Citryl-CoA. Reaction R01322.
13) (3S)-Citryl-CoA => Oxaloacetate + Acetyl-CoA. Reaction R00354.

Further reactions
  Acetyl-CoA => Malonyl-CoA. ATP + Acetyl-CoA + HCO3- <=> ADP + Orthophosphate + Malonyl-CoA (R00742, EC 6.4.1.2). Catalysed by acetyl-CoA carboxylase, biotin carboxylase subunit: accC (KDW95_21760); acetyl-CoA carboxylase carboxyl transferase subunit alpha: accA (KDW95_13350); acetyl-CoA carboxylase carboxyl transferase subunit beta: KDW95_06290; acetyl-CoA carboxylase biotin carboxyl carrier protein: KDW95_21765.
  Acetoacetyl-CoA => Acetyl-CoA. 2 Acetyl-CoA <=> CoA + Acetoacetyl-CoA (R00238, EC 2.3.1.9). Catalysed by acetyl-CoA C-acetyltransferase: KDW95_01025, KDW95_01165, KDW95_01185, bktB (KDW95_01260), bktB (KDW95_01500), KDW95_01630, KDW95_05110, bktB (KDW95_05655), KDW95_09555, KDW95_16655.
  10-Formyltetrahydrofolate => 5,10-Methenyltetrahydrofolate. 5,10-Methenyltetrahydrofolate + H2O <=> 10-Formyltetrahydrofolate + H+ (R01655, EC 3.5.4.9). Catalysed by methylenetetrahydrofolate dehydrogenase (NADP+) / methenyltetrahydrofolate cyclohydrolase: folD (KDW95_04800), folD (KDW95_10655), folD (KDW95_13030), folD (KDW95_18105), folD (KDW95_20665).
  5,10-Methenyltetrahydrofolate => 5,10-Methylenetetrahydrofolate. 5,10-Methylenetetrahydrofolate + NADP+ <=> 5,10-Methenyltetrahydrofolate + NADPH (R01220, EC 1.5.1.5). Catalysed by methylenetetrahydrofolate dehydrogenase (NADP+) / methenyltetrahydrofolate cyclohydrolase: folD.
  Acetate => Acetyl-CoA. ATP + Acetate + CoA <=> AMP + Diphosphate + Acetyl-CoA (R00235, EC 6.2.1.1). Catalysed by acetyl-CoA synthetase: KDW95_03600, acs (KDW95_12005).

Modules complete in this genome
  Phosphate acetyltransferase-acetate kinase pathway, acetyl-CoA => acetate (M00579)
